One subsystem of Gut microbiome atlas model msp_0617, a genome-scale metabolic model of unclassified Sutterellaceae (metagenomic species pangenome msp_0617): 7 reactions.
The model file names no subsystems; reactions are grouped by the subsystem or pathway that their identifiers have in BiGG, VMH, KEGG or MetaCyc, so a group may be only a fragment of its pathway.

1. (S)-malate:NAD+ oxidoreductase, EC 1.1.1.37
   NAD + L-Malate <-> NADH + Oxaloacetate + H+  (cytosol)

2. Pyruvate:carbon-dioxide ligase (ADP-forming), EC 6.4.1.1
   ATP + Pyruvate + H2CO3 <-> ADP + Phosphate + Oxaloacetate + H+  (cytosol)

3. Citrate oxaloacetate-lyase ((pro-3S)-CH2COO- -> acetyl-CoA), EC 2.3.3.1, 2.3.3.3, 4.1.3.7
   H2O + Acetyl-CoA + Oxaloacetate -> CoA + H+ + Citrate  (cytosol)

4. citrate hydro-lyase, EC 4.2.1.3, 4.2.1.4
   Citrate <-> H2O + cis-Aconitate  (cytosol)

5. isocitrate hydro-lyase, EC 4.2.1.3
   Isocitrate <-> H2O + cis-Aconitate  (cytosol)

6. (S)-Malate hydro-lyase, EC 4.2.1.2
   L-Malate <-> H2O + Fumarate  (cytosol)

7. Succinate:ubiquinone oxidoreductase, EC 1.3.5.1
   Succinate + Q <-> Fumarate + QH2  (cytosol)

Subsystem: Citrate cycle (TCA cycle)